Energy Metabolism in Hyphomicrobium nitrativorans NL23
Subsystem of EMBL GEMs Hyphomicrobium nitrativorans NL23, a genome-scale metabolic model of Hyphomicrobium nitrativorans NL23. It holds 3 reactions and 2 genes.
The model file names no subsystems; reactions are grouped by the subsystem or pathway that their identifiers have in BiGG, VMH, KEGG or MetaCyc, so a group may be only a fragment of its pathway.

1. Cytochrome-c oxidase (2 protons translocated) periplasm (CYOO2pp), EC 1.9.3.1
   4 H+ [cytosol] + 0.5 O2 [cytosol] + 2 Ferrocytochrome C [cytosol] -> H2O [cytosol] + 2 H+ [periplasm] + 2 Ferricytochrome c [cytosol]

2. Cytochrome b Cytochrome c electron transfer (CYTBCYTC)
   Ferrocytochrome c C42H53FeN8O6S2 + Ferricytochrome c <-> Ferricytochrome b + Ferrocytochrome C  (cytosol)
   Genes: WP_051388630.1

3. Cytochrome b Menaquinone oxidoreductase (CYTBMQOR2pp)
   Menaquinol 8 [cytosol] + 2 Ferricytochrome b [cytosol] -> Menaquinone 8 [cytosol] + 2 H+ [periplasm] + 2 Ferrocytochrome c C42H53FeN8O6S2 [cytosol]
   Genes: WP_023785929.1

Genes: WP_051388630.1, WP_023785929.1